A KEGG organism pathway
Organism: Shimwellia blattae (Prokaryotes > Bacteria > Enterobacteria > Shimwellia)
Genes are placed on KEGG's reference pathway by orthology. The organism may not use every step.

Reaction sequence 1:
(1) L-Aspartate => Iminoaspartate. L-Aspartate + Oxygen <=> Iminoaspartate + Hydrogen peroxide (R00481, EC 1.4.3.16). Catalysed by L-aspartate oxidase: nadB (EBL_c09890). Alternatively: L-Aspartate + NAD+ <=> Iminoaspartate + NADH + H+ (R07410, EC 1.4.1.21). Catalysed by aspartate dehydrogenase: EBL_c05930. Alternatively: L-Aspartate + NADP+ <=> Iminoaspartate + NADPH + H+ (R07407, EC 1.4.1.21). Catalysed by aspartate dehydrogenase: EBL_c05930.
(2) Iminoaspartate => Quinolinate. Quinolinate + 2 H2O + Orthophosphate <=> Iminoaspartate + Glycerone phosphate (R04292, EC 2.5.1.72). Catalysed by quinolinate synthase: nadA (EBL_c26460).
(3) Quinolinate => Nicotinate D-ribonucleotide. Nicotinate D-ribonucleotide + Diphosphate + CO2 <=> Quinolinate + 5-Phospho-alpha-D-ribose 1-diphosphate (R03348, EC 2.4.2.19). Catalysed by nicotinate-nucleotide pyrophosphorylase (carboxylating): nadC (EBL_c32490).
(4) Nicotinate D-ribonucleotide <=> Deamino-NAD+. ATP + Nicotinate D-ribonucleotide <=> Diphosphate + Deamino-NAD+ (R03005, EC 2.7.7.1, 2.7.7.18). Catalysed by nicotinate-nucleotide adenylyltransferase: nadD (EBL_c27250); HTH-type transcriptional regulator, transcriptional repressor of NAD biosynthesis genes: nadR (EBL_c33590).
(5) Deamino-NAD+ => NAD+. ATP + Deamino-NAD+ + Ammonia <=> AMP + Diphosphate + NAD+ (R00189, EC 6.3.1.5). Catalysed by NAD+ synthase: nadE (EBL_c15750).

Further reactions:
  Maleic acid <=> Fumarate (R01087, EC 5.2.1.1). Catalysed by maleate isomerase: EBL_c27830.
  Succinate semialdehyde => Succinate. Succinate semialdehyde + NAD+ + H2O <=> Succinate + NADH + H+ (R00713, EC 1.2.1.16, 1.2.1.24). Catalysed by succinate-semialdehyde dehydrogenase / glutarate-semialdehyde dehydrogenase: gabD (EBL_c30560), EBL_c19330; succinate-semialdehyde dehydrogenase: EBL_c16970.
  Succinate semialdehyde => Succinate. Succinate semialdehyde + NADP+ + H2O <=> Succinate + NADPH + H+ (R00714, EC 1.2.1.16, 1.2.1.79). Catalysed by succinate-semialdehyde dehydrogenase / glutarate-semialdehyde dehydrogenase: gabD, EBL_c19330; succinate-semialdehyde dehydrogenase: EBL_c16970.
  Nicotinate D-ribonucleotide <=> Nicotinate. Nicotinate D-ribonucleotide + Diphosphate + ADP + Orthophosphate <=> Nicotinate + 5-Phospho-alpha-D-ribose 1-diphosphate + ATP + H2O + H+ (R01724, EC 6.3.4.21). Catalysed by nicotinate phosphoribosyltransferase: pncB (EBL_c24900).
  Nicotinate D-ribonucleotide => Nicotinate D-ribonucleoside. Nicotinate D-ribonucleotide + H2O <=> Nicotinate D-ribonucleoside + Orthophosphate (R03346, EC 3.1.3.5). Catalysed by 5'-nucleotidase: nagD (EBL_c27010); 5'/3'-nucleotidase: surE (EBL_c08700); 5'-nucleotidase / UDP-sugar diphosphatase: ushA (EBL_c28440).
  Nicotinate D-ribonucleoside <=> Nicotinate. Nicotinate D-ribonucleoside + Orthophosphate <=> Nicotinate + alpha-D-Ribose 1-phosphate + H+ (R02295, EC 2.4.2.1). Catalysed by purine-nucleoside phosphorylase: xapA (EBL_c11080); purine-nucleoside phosphorylase: deoD (EBL_c33640).
  Deamino-NAD+ => Nicotinate D-ribonucleotide. Deamino-NAD+ + H2O <=> AMP + Nicotinate D-ribonucleotide (R03004, EC 3.6.1.22, 3.6.1.9). Catalysed by NAD+ diphosphatase: udC (EBL_c37110); nucleoside triphosphate diphosphatase: mazG (EBL_c08440).
  Nicotinamide => Nicotinate. Nicotinamide + H2O <=> Nicotinate + Ammonia (R01268, EC 3.5.1.19). Catalysed by nicotinamidase/pyrazinamidase: pncA (EBL_c23510).
  NAD+ => Nicotinamide D-ribonucleotide. NAD+ + H2O <=> AMP + Nicotinamide D-ribonucleotide (R00103, EC 3.6.1.22, 3.6.1.9). Catalysed by NAD+ diphosphatase: udC; nucleoside triphosphate diphosphatase: mazG.
  Nicotinamide D-ribonucleotide <=> NAD+. ATP + Nicotinamide D-ribonucleotide <=> Diphosphate + NAD+ (R00137, EC 2.7.7.1, 2.7.7.18). Catalysed by nicotinate-nucleotide adenylyltransferase: nadD; HTH-type transcriptional regulator, transcriptional repressor of NAD biosynthesis genes: nadR.
  NAD+ => NADP+. ATP + NAD+ <=> ADP + NADP+ (R00104, EC 2.7.1.23). Catalysed by NAD+ kinase: ppnK (EBL_c09480).
  NAD+ <=> NADP+. NADPH + NAD+ <=> NADP+ + NADH (R00112, EC 1.6.1.1). Catalysed by NAD(P) transhydrogenase: sthA (EBL_c38440).
  NAD+ => Nicotinamide. NAD+ + Histone N6-acetyl-L-lysine + H2O <=> Nicotinamide + Histone-L-lysine + O-Acetyl-ADP-ribose + H+ (R10633, EC 2.3.1.286). Catalysed by NAD-dependent protein deacetylase/lipoamidase: cobB (EBL_c23820).
  NAD+ => Nicotinamide. NAD+ + Protein N6-acetyl-L-lysine + H2O <=> Nicotinamide + Protein lysine + O-Acetyl-ADP-ribose + H+ (R10634, EC 2.3.1.286). Catalysed by NAD-dependent protein deacetylase/lipoamidase: cobB.
  NAD+ <=> NADP+. NADPH + NAD+ + H+ <=> NADP+ + NADH + H+ (R13176, EC 7.1.1.1). Catalysed by proton-translocating NAD(P)+ transhydrogenase subunit alpha: pntA (EBL_c22350); proton-translocating NAD(P)+ transhydrogenase subunit beta: pntB (EBL_c22340).
  Nicotinamide D-ribonucleotide => Nicotinate D-ribonucleotide. Nicotinamide D-ribonucleotide + H2O <=> Nicotinate D-ribonucleotide + Ammonia (R02322, EC 3.5.1.42). Catalysed by nicotinamide-nucleotide amidase: ygaD (EBL_c08910).
  Nicotinamide D-ribonucleotide => Nicotinamide-beta-riboside. Nicotinamide D-ribonucleotide + H2O <=> Nicotinamide-beta-riboside + Orthophosphate (R02323, EC 3.1.3.5). Catalysed by 5'-nucleotidase: nagD; 5'/3'-nucleotidase: surE; 5'-nucleotidase / UDP-sugar diphosphatase: ushA.
  Nicotinamide-beta-riboside <=> Nicotinamide. Nicotinamide-beta-riboside + Orthophosphate <=> Nicotinamide + alpha-D-Ribose 1-phosphate (R02294, EC 2.4.2.1). Catalysed by purine-nucleoside phosphorylase: xapA; purine-nucleoside phosphorylase: deoD.
  Nicotinamide-beta-riboside => Nicotinamide D-ribonucleotide. ATP + Nicotinamide-beta-riboside <=> ADP + Nicotinamide D-ribonucleotide (R02324, EC 2.7.1.22). Catalysed by HTH-type transcriptional regulator, transcriptional repressor of NAD biosynthesis genes: nadR.

Compounds on the reference map, across all species:
NAD+; NADP+; Pyruvate; Succinate; L-Aspartate; Glycerone phosphate; Fumarate; Nicotinamide; Propanoate; Succinate semialdehyde; Nicotinate; 4-Aminobutanoate; Nicotinamide D-ribonucleotide; Nicotine; Deamino-NAD+; 2,3-Dimethylmaleate; 6-Hydroxynicotinate; (S)-6-Hydroxynicotine; 2,5-Dihydroxypyridine; Nicotinate D-ribonucleotide; 6-Hydroxypseudooxynicotine; Maleic acid; Maleamate; Methylitaconate; 1-Methylnicotinamide; 2-Methyleneglutarate; (R)-6-Hydroxynicotine; 2,6-Dihydroxypyridine; Nicotinamide-beta-riboside; 2,3,6-Trihydroxypyridine; (2R,3S)-2,3-Dimethylmalate; Quinolinate; 6-Oxo-1,4,5,6-tetrahydronicotinate; Nicotinurate; Iminoaspartate; Nicotinate D-ribonucleoside; N1-Methyl-2-pyridone-5-carboxamide; N1-Methyl-4-pyridone-5-carboxamide; 1-Methylpyrrolinium; 2,6-Dihydroxynicotinate; 2,6-Dihydroxypseudooxynicotine; 4-Methylaminobutyrate; 2,6-Dihydroxy-N-methylmyosmine; Blue pigment; 2-Formylglutarate; (R)-Nicotine; (S)-2-(Hydroxymethyl)glutarate; N-Formylmaleamic acid; 4-Oxo-1-(3-pyridyl)-1-butanone; 3-Succinoylpyridine; 6-Hydroxy-3-succinoylpyridine; Pseudooxynicotine; 3,3'-Bipyridine-2,2',5,5',6,6'-hexol; 5-(N-Methyl-4,5-dihydro-1H-pyrrol-2-yl)pyridin-2-ol; N-Methylmyosmine

Name of this pathway: Nicotinate and nicotinamide metabolism - Shimwellia blattae
KEGG pathway ebt00760
Class: Metabolism > Metabolism of cofactors and vitamins

Modules complete in this genome:
  NAD biosynthesis, aspartate => quinolinate => NAD (M00115)

Related pathways:
  Citrate cycle (TCA cycle); Alanine, aspartate and glutamate metabolism; Tryptophan metabolism; Pyruvate metabolism; C5-Branched dibasic acid metabolism
